Chromatin organisation > nucleosome remodeling > SWR1 chromatin remodeling complex > SWR1/NuA4-complexes shared module > recruitment factor component SWC4
Davidia involucrata, MapMan bin assignment (PLAZA 5.0)

Identifier: 12.4.4.7.3
Parent bin: Chromatin organisation > nucleosome remodeling > SWR1 chromatin remodeling complex > SWR1/NuA4-complexes shared module

Genes assigned to this bin (3):
- Dinv12116
- Dinv39081
- Dinv33143
